MapMan bin: Amino acid metabolism > biosynthesis > serine family > cysteine > O-acetylserine sulfydrylase (OASS)
Species: Oryza sativa ssp. indica
Database: MapMan bin assignment (PLAZA 5.0)
Identifier: 4.1.4.2.2
Parent bin: Amino acid metabolism > biosynthesis > serine family > cysteine

Genes assigned to this bin (2):
- OsR498G0307045300.01
- OsR498G1222141600.01
